Prephenate biosynthesis in Elsinoe batatas

Class: Metabolic intermediate biosynthesis. Proteins placed by automatic annotation (unreviewed entries).

Sub-pathway: prephenate from chorismate
Step 1 of 1: chorismate mutase (EC 5.4.99.5). Genes: KVT40_003839 (A0A8K0L5C1)
  chorismate = prephenate [RHEA:13897]
